Pathway: Peptidoglycan biosynthesis - Anoxybacterium hadale
KEGG pathway ahad00550
Organism: Anoxybacterium hadale (Prokaryotes > Bacteria > Clostridia > Anoxybacterium)
Projected from a reference pathway through KEGG orthologs, so not all of it need apply to this organism.
Only part of this genome's gene assignments is listed here.
Class: Metabolism > Glycan biosynthesis and metabolism

[Reactions]
  UDP-N-acetyl-alpha-D-glucosamine => UDP-N-acetyl-3-(1-carboxyvinyl)-D-glucosamine. Phosphoenolpyruvate + UDP-N-acetyl-alpha-D-glucosamine <=> UDP-N-acetyl-3-(1-carboxyvinyl)-D-glucosamine + Orthophosphate (R00660, EC 2.5.1.7). Catalysed by UDP-N-acetylglucosamine 1-carboxyvinyltransferase: murA (FRZ06_09410), murA (FRZ06_20585).
  UDP-N-acetyl-3-(1-carboxyvinyl)-D-glucosamine => UDP-N-acetylmuramate. UDP-N-acetylmuramate + NAD+ <=> UDP-N-acetyl-3-(1-carboxyvinyl)-D-glucosamine + NADH + H+ (R03191, EC 1.3.1.98). Catalysed by UDP-N-acetylmuramate dehydrogenase: murB (FRZ06_20945).
  MurAc(oyl-L-Ala-D-gamma-Glu-L-Lys-D-Ala-D-Ala)-diphospho-undecaprenol => Undecaprenyl-diphospho-N-acetylmuramoyl-(N-acetylglucosamine)-L-alanyl-gamma-D-glutamyl-L-lysyl-D-alanyl-D-alanine. MurAc(oyl-L-Ala-D-gamma-Glu-L-Lys-D-Ala-D-Ala)-diphospho-undecaprenol + UDP-N-acetyl-alpha-D-glucosamine <=> Undecaprenyl-diphospho-N-acetylmuramoyl-(N-acetylglucosamine)-L-alanyl-gamma-D-glutamyl-L-lysyl-D-alanyl-D-alanine + UDP (R05662, EC 2.4.1.227). Catalysed by UDP-N-acetylglucosamine--N-acetylmuramyl-(pentapeptide) pyrophosphoryl-undecaprenol N-acetylglucosamine transferase: murG (FRZ06_09415).
  Undecaprenyl-diphospho-N-acetylmuramoyl-L-alanyl-D-glutamyl-meso-2,6-diaminopimeloyl-D-alanyl-D-alanine => Undecaprenyl-diphospho-N-acetylmuramoyl-(N-acetylglucosamine)-L-alanyl-D-glutamyl-meso-2,6-diaminopimeloyl-D-alanyl-D-alanine. Undecaprenyl-diphospho-N-acetylmuramoyl-L-alanyl-D-glutamyl-meso-2,6-diaminopimeloyl-D-alanyl-D-alanine + UDP-N-acetyl-alpha-D-glucosamine <=> Undecaprenyl-diphospho-N-acetylmuramoyl-(N-acetylglucosamine)-L-alanyl-D-glutamyl-meso-2,6-diaminopimeloyl-D-alanyl-D-alanine + UDP (R05032, EC 2.4.1.227). Catalysed by UDP-N-acetylglucosamine--N-acetylmuramyl-(pentapeptide) pyrophosphoryl-undecaprenol N-acetylglucosamine transferase: murG.
  UDP-N-acetyl-3-(1-carboxyvinyl)-D-glucosamine => UDP-N-acetylmuramate. UDP-N-acetylmuramate + NADP+ <=> UDP-N-acetyl-3-(1-carboxyvinyl)-D-glucosamine + NADPH + H+ (R03192, EC 1.3.1.98). Catalysed by UDP-N-acetylmuramate dehydrogenase: murB.
  trans,trans-Farnesyl diphosphate => di-trans,poly-cis-Undecaprenyl diphosphate. trans,trans-Farnesyl diphosphate + 8 Isopentenyl diphosphate <=> di-trans,poly-cis-Undecaprenyl diphosphate + 8 Diphosphate (R06447, EC 2.5.1.31). Catalysed by undecaprenyl diphosphate synthase: FRZ06_07860.
  di-trans,poly-cis-Undecaprenyl diphosphate => di-trans,poly-cis-Undecaprenyl phosphate. di-trans,poly-cis-Undecaprenyl diphosphate + H2O <=> di-trans,poly-cis-Undecaprenyl phosphate + Orthophosphate (R05627, EC 3.6.1.27). Catalysed by undecaprenyl-diphosphatase: FRZ06_06525.

[Other genes on the map]
  FRZ06_07270: penicillin-binding protein [K05515; EC 3.4.16.4]
  rodA (FRZ06_07260): peptidoglycan glycosyltransferase [K05837; EC 2.4.99.28]
  FRZ06_12060: D-alanyl-D-alanine carboxypeptidase [K07258; EC 3.4.16.4]
  FRZ06_00160: M15 family metallopeptidase [K07260; EC 3.4.17.14]
